# Gabpb2
Organism: Rattus norvegicus (translated from human by orthology)
Identifier: D3ZSD3

Regulation collected from pathway and interaction resources:
A0A0G2JSI8 regulates transcription of Gabpb2 [HTRIdb; PMID 20610535]
Rela induces transcription of Gabpb2 [HTRI, HTRIdb, DoRothEA confidence D; PMID 18226221]
Binding partners, no direction known: A6JL60 [HINT, HuRI, IntAct; PMID 33961781, 28514442, 32296183]; Gorasp2 [HuRI, IntAct; PMID 25416956, 32296183]